methylerythritol phosphate pathway II

Organism: Zea mays Oh43
Source: MaizeGDB_E2P2_Oh43 E2P2 pathway table (computationally predicted pathway/genome database)

Reactions in order:
1. H+ + pyruvate + D-glyceraldehyde 3-phosphate => 1-deoxy-D-xylulose 5-phosphate + CO2 (EC 2.2.1.7; DXS-RXN)
   enzyme: 1-deoxy-D-xylulose-5-phosphate synthase, encoded by Zm00039ab293660, Zm00039ab308130, Zm00039ab385180
2. 1-deoxy-D-xylulose 5-phosphate + NADPH + H+ => 2-C-methyl-D-erythritol 4-phosphate + NADP+ (EC 1.1.1.267; DXPREDISOM-RXN)
   enzyme: 1-deoxy-D-xylulose-5-phosphate reductoisomerase, encoded by Zm00039ab127750, Zm00039ab308130, Zm00039ab341450, Zm00039ab341460, Zm00039ab391650
3. H+ + 2-C-methyl-D-erythritol 4-phosphate + CTP => 4-(cytidine 5'-diphospho)-2-C-methyl-D-erythritol + diphosphate (EC 2.7.7.60; 2.7.7.60-RXN)
   enzyme: 2-C-methyl-D-erythritol 4-phosphate cytidylyltransferase, encoded by Zm00039ab146900, Zm00039ab373960
4. 4-(cytidine 5'-diphospho)-2-C-methyl-D-erythritol + ATP => H+ + 2-phospho-4-(cytidine 5'-diphospho)-2-C-methyl-D-erythritol + ADP (EC 2.7.1.148; 2.7.1.148-RXN)
   enzyme: 4-(cytidine 5'-diphospho)-2-C-methyl-D-erythritol kinase, encoded by Zm00039ab152130
5. 2-phospho-4-(cytidine 5'-diphospho)-2-C-methyl-D-erythritol => 2-C-methyl-D-erythritol-2,4-cyclodiphosphate + CMP (EC 4.6.1.12; RXN0-302)
   enzyme: 2-C-methyl-D-erythritol 2,4-cyclodiphosphate synthase, encoded by Zm00039ab007010, Zm00039ab191400
6. 2-C-methyl-D-erythritol-2,4-cyclodiphosphate + 2 reduced ferredoxin [iron-sulfur] cluster + H+ => (E)-4-hydroxy-3-methylbut-2-en-1-yl diphosphate + 2 oxidized ferredoxin [iron-sulfur] cluster + H2O (EC 1.17.7.1; RXN0-882)
   enzyme: (E)-4-hydroxy-3-methylbut-2-enyl-diphosphate synthase (ferredoxin), encoded by Zm00039ab251840
7. (E)-4-hydroxy-3-methylbut-2-en-1-yl diphosphate + 2 reduced ferredoxin [iron-sulfur] cluster + 2 H+ => 3-methylbut-3-en-1-yl diphosphate + 2 oxidized ferredoxin [iron-sulfur] cluster + H2O (EC 1.17.7.4; ISPH2-RXN)
   no enzyme is linked to this step in the database
8. 3-methylbut-3-en-1-yl diphosphate <=> prenyl diphosphate (EC 5.3.3.2; IPPISOM-RXN)
   enzyme: isopentenyl-diphosphate Delta-isomerase, encoded by Zm00039ab196580, Zm00039ab293900, Zm00039ab330330, Zm00039ab357180
9. (E)-4-hydroxy-3-methylbut-2-en-1-yl diphosphate + 2 reduced ferredoxin [iron-sulfur] cluster + 2 H+ => prenyl diphosphate + 2 oxidized ferredoxin [iron-sulfur] cluster + H2O (EC 1.17.7.4; RXN0-884)
   enzyme: 4-hydroxy-3-methylbut-2-enyl diphosphate reductase, encoded by Zm00039ab056720
   follows step 6

Genes (18): Zm00039ab293660, Zm00039ab308130, Zm00039ab385180, Zm00039ab127750, Zm00039ab341450, Zm00039ab341460, Zm00039ab391650, Zm00039ab146900, Zm00039ab373960, Zm00039ab152130, Zm00039ab007010, Zm00039ab191400, Zm00039ab251840, Zm00039ab196580, Zm00039ab293900, Zm00039ab330330, Zm00039ab357180, Zm00039ab056720

Identifier: PWY-7560
Synonyms: nonmevalonate isopentenyl diphosphate biosynthesis; methylerythritol phosphate degradation; MEP degradation; deoxyxylulose phosphate pathway; DOXP pathway; Rohmer pathway; isopentenyl diphosphate biosynthesis -- mevalonate-independent; nonmevalonate isoprenoid pathway; MEP pathway
Pathway class: Methylerythritol Phosphate Pathways
Linked pathways: pyruvate -> Glycolysis; D-glyceraldehyde 3-phosphate -> Glycolysis; 3-methylbut-3-en-1-yl diphosphate -> geranyl diphosphate biosynthesis -> Polyprenyl Biosynthesis
Evidence in the reference record: computational

Summary (from the reference record of this pathway):
General Background The biosynthesis of isopentenyl diphosphate (IPP) can occur via two distinct routes: the mevalonate pathway I (MVA pathway) and the methylerythritol phosphate pathway I (MEP pathway, this pathway) [PMID 11078528]. In the former, IPP is synthesized from the condensation of three acetyl-CoA molecules; in the MEP pathway IPP is synthesized via the condensation of pyruvate and D-glyceraldehyde 3-phosphate. For many years, the MVA pathway was considered to be the sole source of IPP in all living organisms. However, several inconsistencies led to the discovery of the MEP pathway in bacteria and plants. In plants the MVA pathway is located in the cytosol whilst the MEP pathway is found in plastids. The MEP pathway is present in most eubacteria, unicellular green algae, the chloroplasts of phototrophic organisms and some unicellular eukaryotes related to photosynthetic phyla, such as the Plasmodium parasites [PMID 15473867]. About This Pathway Isopentenyl diphosphate (IPP) and its isomer dimethylallyl diphosphate (DMAPP) are the fundamental units in isoprenoid biosynthesis. Both are produced from D-glyceraldehyde 3-phosphate and pyruvate via this pathway. D-glyceraldehyde-3-phosphate and pyruvate are initially combined to yield 1-deoxy-D-xylulose 5-phosphate (DOXP). DOXP is then rearranged and reduced to generate the pathway's namesake compound, 2-C-methyl-D-erythritol 4-phosphate (MEP). Interestingly, two rather different enzymes, that share no sequence homology, are able to catalyze this reaction - the DXR enzymes, and the DRL (DXR-like) enzymes [PMID 20660776]. In the third reaction MEP is converted into 4-(cytidine 5'-diphospho)-2-C-methyl-D-erythritol, which is subsequently phosphorylated at the 2 position hydroxy group, yielding 2-phospho-4-(cytidine 5'-diphospho)-2-C-methyl-D-erythritol. This product is then converted into 2-C-methyl-D-erythritol-2,4-cyclodiphosphate. Subsequently, it is reduced to generate 1-hydroxy-2-methyl-2-(E)-butenyl 4-diphosphate [PMID 12198182]. This diphosphate compound is converted by a single enzyme into a 5-6:1 ratio of IPP and DMAPP in the final step. In Escherichia coli this ratio is subsequently adjusted to 3:7 by isopentenyl diphosphate isomerase. IPP and DMAPP serve as the basic building blocks of polyisoprenoid biosynthesis. The difference between this pathway variant and the bacterial variant described in methylerythritol phosphate pathway I is the conversion of 1-hydroxy-2-methyl-2-(E)-butenyl 4-diphosphate to 2-C-methyl-D-erythritol-2,4-cyclodiphosphate. In this variant, that enzyme utilizes ferredoxin as the electron donor (EC 1.17.7.1, (E)-4-hydroxy-3-methylbut-2-enyl-diphosphate synthase (ferredoxin)), while in the other variant the enzyme utilizes flavodoxin (EC-1.17.7.b). This pathway, which is not present in humans, is involved in production of phosphate-containing antigens recognized by γ-δ T lymphocytes [PMID 11675382].
